AALP_AA7G000700 targets
Arabis alpina, PlantRegMap

Method: promoter scan with the factor's binding motif, no further support

Genes with the motif in their promoter (139):
AALP_AA7G044300, AALP_AA6G280200, AALP_AA5G277400, AALP_AA8G198700, AALP_AA4G103800, AALP_AA2G047100, AALP_AA4G172500, AALP_AA2G223800, AALP_AAs51970U000300, AALP_AAs69390U000800, AALP_AA6G224300, AALP_AA1G009900, AALP_AA5G028500, AALP_AA8G056600, AALP_AA3G227500, AALP_AA8G399800, AALP_AA4G025300, AALP_AA6G258000, AALP_AA8G060500, AALP_AA2G036100, AALP_AA5G260100, AALP_AA1G205500, AALP_AA1G173300, AALP_AA4G194200, AALP_AA2G243600,
AALP_AA6G333100, AALP_AA6G150000, AALP_AA3G176800, AALP_AA7G231900, AALP_AA3G229500, AALP_AA4G052800, AALP_AA8G081700, AALP_AA1G197500, AALP_AA2G099100, AALP_AA4G138100, AALP_AA4G091500, AALP_AA4G182700, AALP_AA8G180800, AALP_AA4G004600, AALP_AA4G182600, AALP_AA6G290500, AALP_AA2G047000, AALP_AA8G099000, AALP_AA4G127000, AALP_AA6G032300, AALP_AA6G153000, AALP_AA5G287800, AALP_AA4G014000, AALP_AA7G156200, AALP_AA8G181200,
AALP_AA5G169900, AALP_AA4G268000, AALP_AA2G172400, AALP_AA1G145800, AALP_AAs55560U001000, AALP_AA8G352800, AALP_AA3G271900, AALP_AA3G221000, AALP_AA4G119100, AALP_AA5G052100, AALP_AA5G069500, AALP_AA8G309400, AALP_AA1G046500, AALP_AA8G422600, AALP_AA7G036500, AALP_AA2G172200, AALP_AA6G176500, AALP_AA2G060100, AALP_AA1G033800, AALP_AA7G011900, AALP_AAs42393U000600, AALP_AA3G166000, AALP_AA8G129000, AALP_AA8G490100, AALP_AA6G156300,
AALP_AA7G056400, AALP_AA8G144600, AALP_AA6G274200, AALP_AAs39140U000300, AALP_AA7G223000, AALP_AA5G262700, AALP_AA1G340000, AALP_AA1G057700, AALP_AA5G265000, AALP_AA4G234400, AALP_AAs59596U000100, AALP_AA1G219100, AALP_AA8G083600, AALP_AA5G086000, AALP_AA5G225200, AALP_AA5G046500, AALP_AA8G490400, AALP_AA1G026200, AALP_AA8G261300, AALP_AA7G091000, AALP_AA6G054400, AALP_AA8G110700, AALP_AA5G189100, AALP_AA8G029700, AALP_AA7G196200,
AALP_AA6G250300, AALP_AA4G213400, AALP_AA8G465500, AALP_AA3G323500, AALP_AA6G332200, AALP_AA2G005100, AALP_AA2G136200, AALP_AA5G220700, AALP_AA8G489500, AALP_AA5G113400, AALP_AA8G170200, AALP_AA6G248300, AALP_AA1G310000, AALP_AA3G238700, AALP_AA7G092500, AALP_AA3G055300, AALP_AA2G192400, AALP_AA2G232500, AALP_AA4G182000, AALP_AA3G034900, AALP_AA8G282800, AALP_AA4G087400, AALP_AA1G098700, AALP_AA8G261400, AALP_AA3G168100,
AALP_AA5G102400, AALP_AA8G424000, AALP_AA3G114500, AALP_AA5G086600, AALP_AA1G044800, AALP_AA1G162300, AALP_AA1G086600, AALP_AA5G080800, AALP_AA2G033300, AALP_AA2G171500, AALP_AA8G144300, AALP_AA5G054600, AALP_AA5G204700, AALP_AA6G219800
